Betaine biosynthesis via choline pathway in Vibrio genomosp. F6 str. FF-238

Class: Amine and polyamine biosynthesis. Proteins placed by automatic annotation (unreviewed entries).

Sub-pathway: betaine from betaine aldehyde
Step 1 of 1: betaine-aldehyde dehydrogenase (EC 1.2.1.8); choline dehydrogenase (EC 1.1.99.1). Genes: betA (A130_07415, A0A1E5CS23)
  betaine aldehyde + NAD(+) + H2O = glycine betaine + NADH + 2 H(+) [RHEA:15305]
  choline + A = betaine aldehyde + AH2 [RHEA:17433]
Step 1 of 1: betaine-aldehyde dehydrogenase (EC 1.2.1.8). Genes: betB (A130_07420, A0A1E5CS41)
  betaine aldehyde + NAD(+) + H2O = glycine betaine + NADH + 2 H(+) [RHEA:15305]
  betaine aldehyde + NADP(+) + H2O = glycine betaine + NADPH + 2 H(+) [RHEA:30067]

Not placed at a step:
Other members. Genes: betI (A130_07425, A0A1E5CS65)
